Organism: Deferribacteraceae bacterium V6Fe1, genome GCA_022813675.1 (Deferribacterota); 7 of 13 orthologous groups of one pathway present.

- PanB, Ketopantoate hydroxymethyltransferase (COG0413; EC 2.1.2.11): DSN97_09585 (UOD34400.1, 270 aa)
  (6R)-5,10-methylene-5,6,7,8-tetrahydrofolate + 3-methyl-2-oxobutanoate + H2O = 2-dehydropantoate + (6S)-5,6,7,8-tetrahydrofolate
- PanE, Ketopantoate reductase (COG1893; EC 1.1.1.169): DSN97_02905 (UOD35846.1, 436 aa), DSN97_07345 (UOD33979.1, 306 aa)
  (R)-pantoate + NADP(+) = 2-dehydropantoate + NADPH + H(+)
- PanD, Aspartate 1-decarboxylase (COG0853; EC 4.1.1.11): DSN97_09575 (UOD34398.1, 122 aa)
  L-aspartate + H(+) = beta-alanine + CO2
- PanC, Pantothenate synthetase (pantoate--beta-alanine ligase, AMP-forming) (COG0414; EC 6.3.2.1): DSN97_09580 (UOD34399.1, 282 aa)
  (R)-pantoate + beta-alanine + ATP = (R)-pantothenate + AMP + diphosphate + H(+)
- CoaBC, Phosphopantothenoylcysteine synthetase (COG0452; EC 4.1.1.36;EC 6.3.2.5): DSN97_10070 (UOD34487.1, 396 aa)
  N-[(R)-4-phosphopantothenoyl]-L-cysteine + H(+) = (R)-4'-phosphopantetheine + CO2; (R)-4'-phosphopantothenate + L-cysteine + CTP = N-[(R)-4-phosphopantothenoyl]-L-cysteine + CMP + diphosphate + H(+)
- CoaD, Phosphopantetheine adenylyltransferase (COG0669; EC 2.7.7.3): DSN97_06595 (UOD33842.1, 161 aa)
  (R)-4'-phosphopantetheine + ATP + H(+) = 3'-dephospho-CoA + diphosphate
- CoaE, Dephospho-CoA kinase (COG0237; EC 2.7.1.24): DSN97_04770 (UOD35638.1, 212 aa)
  3'-dephospho-CoA + ATP = ADP + CoA + H(+)
Not found in this genome: GadA (COG0076), aPPS (COG1701), CoaA (COG1072), PanK (COG5146), PoK (COG1829), CAB4 (COG1019)

Pathway or system: Pantothenate/CoA biosynthesis.
